MapMan bin: RNA biosynthesis > transcriptional regulation (part 1 of 2)
Species: Olea europaea
Database: MapMan bin assignment (PLAZA 5.0)
Identifier: 15.5
Parent bin: RNA biosynthesis
Child terms with annotated genes: RNA biosynthesis > transcriptional regulation > C2C2 transcription factor superfamily (143); RNA biosynthesis > transcriptional regulation > transcription factor (E2F) (8); RNA biosynthesis > transcriptional regulation > transcription factor (EIL) (6); RNA biosynthesis > transcriptional regulation > transcription factor (GRAS) (86); RNA biosynthesis > transcriptional regulation > transcription factor (HSF) (50); RNA biosynthesis > transcriptional regulation > transcription factor (MADS/AGL) (98); RNA biosynthesis > transcriptional regulation > transcription factor (C2H2-ZF) (196); RNA biosynthesis > transcriptional regulation > transcription factor (C3H-ZF) (58); RNA biosynthesis > transcriptional regulation > transcription factor (NAC) (189); RNA biosynthesis > transcriptional regulation > transcription factor (SBP) (42); RNA biosynthesis > transcriptional regulation > transcription factor (TCP) (54); RNA biosynthesis > transcriptional regulation > MYB  transcription factor superfamily (335); RNA biosynthesis > transcriptional regulation > transcription factor (Trihelix) (37); RNA biosynthesis > transcriptional regulation > transcription factor (TUB) (30); RNA biosynthesis > transcriptional regulation > WRKY transcription factor activity (151); RNA biosynthesis > transcriptional regulation > transcription factor (ARR-B) (9); RNA biosynthesis > transcriptional regulation > transcription factor (AS2/LOB) (70); RNA biosynthesis > transcriptional regulation > transcription factor (ARID) (10); RNA biosynthesis > transcriptional regulation > transcription factor (CAMTA) (13); RNA biosynthesis > transcriptional regulation > transcription factor (ELF3) (5); RNA biosynthesis > transcriptional regulation > transcription factor (GeBP) (12); RNA biosynthesis > transcriptional regulation > transcription factor (PHD) (11); RNA biosynthesis > transcriptional regulation > Homeobox  transcription factor superfamily (213); RNA biosynthesis > transcriptional regulation > transcription factor (bHLH) (283); RNA biosynthesis > transcriptional regulation > transcription factor (S1Fa) (2); RNA biosynthesis > transcriptional regulation > transcription factor (BBR/BPC) (15); RNA biosynthesis > transcriptional regulation > transcription factor (BSD) (14); RNA biosynthesis > transcriptional regulation > transcription factor (VOZ) (1); RNA biosynthesis > transcriptional regulation > transcription factor (OFP) (33); RNA biosynthesis > transcriptional regulation > phosphatase-type transcription factor (DBP) (6); RNA biosynthesis > transcriptional regulation > transcription factor (BZR) (15); RNA biosynthesis > transcriptional regulation > transcription factor (LFY) (1); RNA biosynthesis > transcriptional regulation > transcription factor (LIM) (16); RNA biosynthesis > transcriptional regulation > bZIP  transcription factor superfamily (123); RNA biosynthesis > transcriptional regulation > transcription factor (HRT) (1); RNA biosynthesis > transcriptional regulation > transcription factor (PLATZ) (21); RNA biosynthesis > transcriptional regulation > transcription factor (ULT) (2); RNA biosynthesis > transcriptional regulation > transcription factor (TIFY) (18); RNA biosynthesis > transcriptional regulation > transcription factor (FRS/FRF) (12); RNA biosynthesis > transcriptional regulation > transcription factor (SRS) (8); RNA biosynthesis > transcriptional regulation > transcription factor (SAP) (4); RNA biosynthesis > transcriptional regulation > transcription factor (HUA2) (5); RNA biosynthesis > transcriptional regulation > transcription factor (DPB3) (1); RNA biosynthesis > transcriptional regulation > NF-Y transcription factor complex (41); RNA biosynthesis > transcriptional regulation > B3  transcription factor superfamily (83); RNA biosynthesis > transcriptional regulation > GRF-GIF transcription factor complex (28); RNA biosynthesis > transcriptional regulation > transcriptional repression (46); RNA biosynthesis > transcriptional regulation > transcriptional co-activator (BET/GTE) (21); RNA biosynthesis > transcriptional regulation > transcriptional co-activator (P15) (4); RNA biosynthesis > transcriptional regulation > transcriptional co-regulator (Pirin) (6); RNA biosynthesis > transcriptional regulation > NIN-like  transcription factor superfamily (19); RNA biosynthesis > transcriptional regulation > AP2/ERF  transcription factor superfamily (244); RNA biosynthesis > transcriptional regulation > AHL transcription factor superfamily (49); RNA biosynthesis > transcriptional regulation > transcription factor (TCX/CPP) (11)

RNA biosynthesis > transcriptional regulation > C2C2 transcription factor superfamily (143):
- Oeu047006.1
- Oeu033104.1
- Oeu043814.1
- Oeu032971.1
- Oeu003911.1
- Oeu031003.1
- Oeu038807.1
- Oeu054774.2
- Oeu055459.1
- Oeu003282.2
- Oeu042267.1
- Oeu032856.1
- Oeu024355.1
- Oeu032935.1
- Oeu043709.1
- Oeu022049.1
- Oeu054280.1
- Oeu056096.1
- Oeu048822.1
- Oeu031100.1
- Oeu025976.1
- Oeu049644.1
- Oeu029799.1
- Oeu037867.1
- Oeu016477.1
- Oeu018819.1
- Oeu004810.1
- Oeu023671.1
- Oeu020508.1
- Oeu058457.1
- Oeu040449.1
- Oeu048982.1
- Oeu007103.1
- Oeu045851.1
- Oeu036992.1
- Oeu060032.1
- Oeu041729.1
- Oeu047445.1
- Oeu022050.2
- Oeu053691.1
- Oeu038944.1
- Oeu043810.1
- Oeu019467.1
- Oeu020707.1
- Oeu049234.1
- Oeu022270.1
- Oeu054102.1
- Oeu012352.1
- Oeu033423.1
- Oeu046133.1
- Oeu035511.1
- Oeu064790.1
- Oeu031941.1
- Oeu039921.1
- Oeu034816.2
- Oeu010522.1
- Oeu010751.1
- Oeu047289.1
- Oeu043887.1
- Oeu008603.2
- Oeu023759.3
- Oeu004824.1
- Oeu004890.1
- Oeu000671.1
- Oeu036157.1
- Oeu031695.1
- Oeu030396.1
- Oeu058191.1
- Oeu042649.1
- Oeu001280.1
- Oeu004964.1
- Oeu021936.3
- Oeu032329.1
- Oeu011083.1
- Oeu050606.1
- Oeu004984.1
- Oeu017655.1
- Oeu005921.1
- Oeu057255.1
- Oeu052805.1
- Oeu050450.1
- Oeu038532.1
- Oeu012598.1
- Oeu038068.1
- Oeu006436.1
- Oeu048400.1
- Oeu054235.1
- Oeu006847.1
- Oeu020951.1
- Oeu034800.1
- Oeu042946.1
- Oeu017719.1
- Oeu037045.1
- Oeu041074.1
- Oeu057561.4
- Oeu006972.1
- Oeu009619.1
- Oeu037727.1
- Oeu025327.2
- Oeu014200.1
- Oeu033861.1
- Oeu054234.1
- Oeu020982.1
- Oeu001890.1
- Oeu064789.1
- Oeu056097.1
- Oeu039281.1
- Oeu022766.1
- Oeu018120.1
- Oeu005814.1
- Oeu054867.1
- Oeu015423.1
- Oeu007713.1
- Oeu048536.1
- Oeu010021.1
- Oeu033426.1
- Oeu028593.3
- Oeu002092.1
- Oeu014161.1
- Oeu012259.1
- Oeu046008.1
- Oeu004885.1
- Oeu007403.1
- Oeu046137.1
- Oeu002136.1
- Oeu033895.1
- Oeu029682.2
- Oeu003808.1
- Oeu050163.1
- Oeu003474.2
- Oeu013467.1
- Oeu063546.2
- Oeu007124.1
- Oeu034246.1
- Oeu017116.1
- Oeu058835.1
- Oeu033647.1
- Oeu028649.1
- Oeu010030.1
- Oeu031135.1
- Oeu063201.1
- Oeu031344.1
- Oeu037376.2

RNA biosynthesis > transcriptional regulation > transcription factor (E2F) (8):
Oeu020153.1, Oeu009054.1, Oeu039620.1, Oeu064180.2, Oeu016331.1, Oeu051598.2, Oeu037545.1, Oeu018526.1

RNA biosynthesis > transcriptional regulation > transcription factor (EIL) (6):
- Oeu014060.2
- Oeu022225.1
- Oeu026661.1
- Oeu045790.1
- Oeu058666.1
- Oeu048808.1

RNA biosynthesis > transcriptional regulation > transcription factor (GRAS) (86):
- Oeu064110.2
- Oeu020348.1
- Oeu036135.3
- Oeu040217.1
- Oeu053896.1
- Oeu019722.1
- Oeu026909.1
- Oeu042662.1
- Oeu016535.1
- Oeu020776.1
- Oeu050528.1
- Oeu021564.2
- Oeu047938.1
- Oeu026411.2
- Oeu057044.1
- Oeu052602.1
- Oeu057084.1
- Oeu059064.1
- Oeu027961.1
- Oeu013287.1
- Oeu059632.1
- Oeu026216.1
- Oeu046572.1
- Oeu053003.2
- Oeu055995.1
- Oeu059035.1
- Oeu011973.1
- Oeu037583.1
- Oeu004162.1
- Oeu003803.1
- Oeu032021.1
- Oeu031173.1
- Oeu061296.1
- Oeu009265.1
- Oeu000018.2
- Oeu044426.1
- Oeu003265.1
- Oeu044614.1
- Oeu025715.1
- Oeu035253.1
- Oeu029954.1
- Oeu048782.1
- Oeu035257.1
- Oeu012885.1
- Oeu022603.1
- Oeu048232.2
- Oeu053378.2
- Oeu037895.1
- Oeu038745.1
- Oeu016529.4
- Oeu058794.2
- Oeu019971.1
- Oeu016688.1
- Oeu003094.1
- Oeu061798.1
- Oeu004770.1
- Oeu032019.1
- Oeu064173.2
- Oeu034982.1
- Oeu025895.1
- Oeu001489.1
- Oeu054196.1
- Oeu046904.1
- Oeu037790.1
- Oeu014940.1
- Oeu042259.1
- Oeu048869.1
- Oeu009109.1
- Oeu042883.1
- Oeu004549.1
- Oeu055041.1
- Oeu017644.1
- Oeu044570.1
- Oeu007079.1
- Oeu027116.1
- Oeu014052.2
- Oeu019608.1
- Oeu061799.1
- Oeu037316.1
- Oeu014938.1
- Oeu032183.1
- Oeu053882.1
- Oeu047937.1
- Oeu045995.1
- Oeu035396.1
- Oeu011412.2

RNA biosynthesis > transcriptional regulation > transcription factor (HSF) (50):
Oeu000316.1 Oeu000318.1 Oeu001069.1 Oeu001190.1 Oeu004203.1 Oeu005076.1 Oeu008041.1 Oeu008333.1 Oeu009778.1 Oeu011062.1 Oeu012429.1 Oeu013997.1 Oeu014710.1 Oeu016098.1 Oeu017607.1 Oeu018633.1 Oeu018956.1 Oeu019321.1 Oeu022578.1 Oeu028662.1 Oeu029782.1 Oeu031518.1 Oeu032128.1 Oeu033018.1 Oeu033119.2
Oeu036327.2 Oeu036476.1 Oeu038090.1 Oeu038213.1 Oeu039603.1 Oeu039829.1 Oeu039870.1 Oeu041707.1 Oeu041708.1 Oeu041897.1 Oeu042430.1 Oeu043584.1 Oeu043983.1 Oeu048788.1 Oeu048789.1 Oeu049052.1 Oeu049990.1 Oeu050712.1 Oeu050784.1 Oeu056236.1 Oeu058958.1 Oeu060393.1 Oeu062764.1 Oeu063368.1 Oeu064777.1

RNA biosynthesis > transcriptional regulation > transcription factor (MADS/AGL) (98):
Oeu000926.1 Oeu002089.1 Oeu002302.1 Oeu004265.3 Oeu006515.1 Oeu006602.1 Oeu006607.1 Oeu009929.1 Oeu009933.1 Oeu010457.1 Oeu010545.1 Oeu010550.1 Oeu012464.1 Oeu014193.3 Oeu016647.1 Oeu016906.1 Oeu017584.1 Oeu017585.1 Oeu017586.1 Oeu017587.1 Oeu018117.1 Oeu018203.1 Oeu018600.1 Oeu018997.1 Oeu019130.1
Oeu020103.1 Oeu020889.1 Oeu021545.4 Oeu022534.1 Oeu022771.1 Oeu022772.1 Oeu023243.1 Oeu023403.1 Oeu024642.1 Oeu025302.1 Oeu026465.1 Oeu028403.1 Oeu028405.1 Oeu028858.1 Oeu029234.1 Oeu029235.1 Oeu029488.1 Oeu029679.2 Oeu030264.1 Oeu031750.4 Oeu033016.1 Oeu035069.1 Oeu037771.1 Oeu038316.1 Oeu038578.1
Oeu039510.1 Oeu040891.2 Oeu041404.1 Oeu041553.1 Oeu042246.1 Oeu042401.1 Oeu042999.1 Oeu043001.1 Oeu043454.1 Oeu046544.1 Oeu046899.1 Oeu046900.1 Oeu047615.1 Oeu047960.3 Oeu048605.1 Oeu048608.1 Oeu049758.1 Oeu049759.1 Oeu049760.1 Oeu051193.1 Oeu051414.2 Oeu051415.1 Oeu051778.1 Oeu052267.1 Oeu052268.2
Oeu053261.1 Oeu053597.1 Oeu053598.1 Oeu055077.1 Oeu055551.1 Oeu055558.1 Oeu055567.1 Oeu055568.1 Oeu055569.1 Oeu055578.1 Oeu058849.1 Oeu058915.1 Oeu059218.1 Oeu060675.1 Oeu061767.1 Oeu061769.1 Oeu061838.1 Oeu062175.1 Oeu062942.1 Oeu063533.1 Oeu064521.1 Oeu064524.1 Oeu064601.1

RNA biosynthesis > transcriptional regulation > transcription factor (C2H2-ZF) (196):
Oeu050872.1, Oeu046706.1, Oeu006877.1, Oeu004950.1, Oeu064317.1, Oeu023631.1, Oeu023529.1, Oeu022440.1, Oeu049787.1, Oeu040222.1, Oeu054698.1, Oeu033173.1, Oeu032035.1, Oeu015459.1, Oeu023841.1, Oeu045238.1, Oeu060776.1, Oeu016222.2, Oeu021416.1, Oeu010242.1, Oeu007933.1, Oeu007331.1, Oeu034222.1, Oeu048712.1, Oeu061653.1,
Oeu005292.1, Oeu001139.1, Oeu037275.1, Oeu011657.1, Oeu034837.1, Oeu037501.1, Oeu001261.1, Oeu006263.1, Oeu046717.1, Oeu007730.1, Oeu054212.1, Oeu012246.1, Oeu016750.1, Oeu052045.1, Oeu025822.1, Oeu059979.1, Oeu038063.1, Oeu001140.1, Oeu014522.1, Oeu046309.1, Oeu040223.1, Oeu014966.1, Oeu052027.2, Oeu004014.1, Oeu024497.1,
Oeu039136.1, Oeu027046.1, Oeu037460.1, Oeu002381.1, Oeu048149.1, Oeu010422.1, Oeu012947.1, Oeu014920.1, Oeu006878.1, Oeu020430.1, Oeu013761.1, Oeu046465.1, Oeu047564.1, Oeu053004.1, Oeu009776.1, Oeu010472.1, Oeu042146.1, Oeu018288.1, Oeu017875.1, Oeu051917.1, Oeu021561.2, Oeu032028.1, Oeu010471.1, Oeu029534.1, Oeu030037.1,
Oeu004188.1, Oeu003990.1, Oeu020872.1, Oeu058248.1, Oeu020252.1, Oeu035582.1, Oeu060066.1, Oeu010432.1, Oeu062152.2, Oeu001138.1, Oeu060943.1, Oeu048949.1, Oeu017798.1, Oeu010427.1, Oeu051846.1, Oeu047567.1, Oeu001852.1, Oeu004107.1, Oeu016300.1, Oeu018409.2, Oeu026673.1, Oeu005826.1, Oeu032145.1, Oeu026761.1, Oeu009838.1,
Oeu025765.1, Oeu016994.1, Oeu017600.1, Oeu015527.1, Oeu044058.1, Oeu007310.1, Oeu016742.1, Oeu035367.1, Oeu050808.1, Oeu054471.1, Oeu035738.1, Oeu006291.1, Oeu013491.1, Oeu021366.1, Oeu054229.1, Oeu046647.1, Oeu002574.1, Oeu056059.4, Oeu059078.1, Oeu044057.1, Oeu016147.1, Oeu015529.1, Oeu047464.1, Oeu014622.1, Oeu017349.1,
Oeu010424.1, Oeu021009.1, Oeu062049.1, Oeu004567.2, Oeu019599.1, Oeu045481.1, Oeu054211.1, Oeu046561.1, Oeu010428.1, Oeu056616.1, Oeu057585.1, Oeu007800.1, Oeu038479.1, Oeu054994.1, Oeu029425.1, Oeu001347.1, Oeu050397.1, Oeu039020.1, Oeu060778.1, Oeu062484.1, Oeu021417.1, Oeu007647.1, Oeu007733.1, Oeu013788.1, Oeu019225.1,
Oeu038797.1, Oeu063860.1, Oeu042037.1, Oeu006988.1, Oeu037892.1, Oeu009348.1, Oeu010433.1, Oeu009625.1, Oeu005364.1, Oeu019150.1, Oeu038798.1, Oeu057738.1, Oeu040441.1, Oeu010465.1, Oeu010468.1, Oeu002666.1, Oeu029000.1, Oeu031728.1, Oeu026232.1, Oeu004973.1, Oeu010436.1, Oeu046749.1, Oeu016005.1, Oeu009105.2, Oeu019915.1,
Oeu021418.1, Oeu064580.1, Oeu000601.1, Oeu020871.1, Oeu038368.1, Oeu032037.1, Oeu050807.1, Oeu027047.1, Oeu002542.1, Oeu010430.1, Oeu052485.1, Oeu042145.1, Oeu012476.1, Oeu035478.1, Oeu010109.1, Oeu059494.1, Oeu005339.1, Oeu029866.1, Oeu053022.1, Oeu061423.1, Oeu009425.1

RNA biosynthesis > transcriptional regulation > transcription factor (C3H-ZF) (58):
- Oeu000320.3
- Oeu000781.1
- Oeu002862.1
- Oeu002863.1
- Oeu003481.1
- Oeu004148.1
- Oeu005491.1
- Oeu005585.1
- Oeu006925.1
- Oeu006936.1
- Oeu006941.1
- Oeu006942.1
- Oeu007015.1
- Oeu007053.1
- Oeu007187.1
- Oeu007349.2
- Oeu008523.1
- Oeu011584.2
- Oeu012145.5
- Oeu017915.1
- Oeu018416.2
- Oeu018422.1
- Oeu019607.1
- Oeu021112.1
- Oeu021907.1
- Oeu025888.3
- Oeu026305.1
- Oeu027359.3
- Oeu029424.1
- Oeu030135.1
- Oeu030147.1
- Oeu033741.2
- Oeu040497.1
- Oeu041940.1
- Oeu041982.1
- Oeu043774.1
- Oeu044778.1
- Oeu046254.1
- Oeu046510.1
- Oeu047468.1
- Oeu047973.1
- Oeu047981.3
- Oeu048076.2
- Oeu048454.1
- Oeu049462.3
- Oeu050388.1
- Oeu053511.1
- Oeu053535.1
- Oeu053808.1
- Oeu054657.1
- Oeu057085.2
- Oeu061306.1
- Oeu062053.1
- Oeu062901.3
- Oeu063806.2
- Oeu063880.3
- Oeu064585.1
- Oeu064794.1

RNA biosynthesis > transcriptional regulation > transcription factor (NAC) (189):
Oeu010604.1, Oeu054881.1, Oeu042849.2, Oeu006190.1, Oeu035737.1, Oeu036726.1, Oeu017096.1, Oeu016293.1, Oeu023573.1, Oeu022191.1, Oeu023584.1, Oeu052442.1, Oeu001260.1, Oeu008666.1, Oeu021060.1, Oeu042564.2, Oeu032294.1, Oeu061458.1, Oeu061118.1, Oeu062488.1, Oeu008655.1, Oeu015066.2, Oeu037860.1, Oeu012319.2, Oeu045203.1,
Oeu024060.1, Oeu006193.1, Oeu047842.1, Oeu042304.1, Oeu011335.1, Oeu032996.1, Oeu004767.1, Oeu004766.1, Oeu057658.1, Oeu062113.1, Oeu030749.1, Oeu060295.2, Oeu058034.1, Oeu046650.1, Oeu039179.1, Oeu017690.1, Oeu021014.1, Oeu002364.1, Oeu002800.1, Oeu051089.1, Oeu005893.1, Oeu026521.1, Oeu032998.1, Oeu028614.1, Oeu006191.1,
Oeu001188.1, Oeu048300.1, Oeu048610.1, Oeu022494.1, Oeu040787.1, Oeu023179.1, Oeu061603.1, Oeu034796.1, Oeu003834.1, Oeu032999.1, Oeu033002.1, Oeu023191.1, Oeu008021.1, Oeu036087.1, Oeu012160.1, Oeu008191.1, Oeu047372.1, Oeu034794.1, Oeu041357.2, Oeu017368.2, Oeu006387.1, Oeu018401.1, Oeu055914.1, Oeu060541.1, Oeu023646.1,
Oeu041879.2, Oeu050398.1, Oeu042467.1, Oeu026516.1, Oeu019354.1, Oeu025988.1, Oeu015067.2, Oeu020639.1, Oeu030002.1, Oeu055288.1, Oeu042320.1, Oeu042026.1, Oeu047840.1, Oeu005299.1, Oeu023543.1, Oeu059296.1, Oeu039614.1, Oeu022028.1, Oeu043197.1, Oeu051656.1, Oeu062101.1, Oeu028263.1, Oeu033000.1, Oeu031916.1, Oeu051997.1,
Oeu015593.1, Oeu030001.1, Oeu006128.2, Oeu035818.1, Oeu024274.1, Oeu061039.3, Oeu054861.1, Oeu027224.1, Oeu045073.1, Oeu003297.1, Oeu017012.1, Oeu031554.1, Oeu023574.1, Oeu025216.1, Oeu021613.1, Oeu005290.1, Oeu027699.1, Oeu000340.1, Oeu030650.1, Oeu035366.1, Oeu025217.1, Oeu003424.1, Oeu033325.1, Oeu046081.1, Oeu005758.1,
Oeu048853.1, Oeu023185.1, Oeu055094.1, Oeu023184.1, Oeu051669.1, Oeu043595.1, Oeu026033.1, Oeu007912.1, Oeu045802.1, Oeu015747.1, Oeu033659.1, Oeu008156.1, Oeu002345.1, Oeu025215.1, Oeu037205.1, Oeu031706.1, Oeu023186.1, Oeu051427.1, Oeu028742.1, Oeu052013.1, Oeu013564.1, Oeu006192.1, Oeu005429.1, Oeu047839.1, Oeu052044.1,
Oeu027154.1, Oeu001482.1, Oeu027340.1, Oeu019959.1, Oeu023178.1, Oeu023188.1, Oeu033359.1, Oeu052715.1, Oeu047278.1, Oeu009840.1, Oeu008154.1, Oeu017947.1, Oeu044481.1, Oeu036311.1, Oeu050098.1, Oeu000229.1, Oeu061804.1, Oeu021461.1, Oeu016656.1, Oeu033671.1, Oeu030907.1, Oeu050137.2, Oeu039669.1, Oeu022188.1, Oeu062808.1,
Oeu019962.2, Oeu057325.1, Oeu042273.2, Oeu053148.1, Oeu025219.1, Oeu003839.1, Oeu047779.1, Oeu025214.1, Oeu048449.1, Oeu060540.1, Oeu043907.1, Oeu011027.1, Oeu029458.1, Oeu008658.1

RNA biosynthesis > transcriptional regulation > transcription factor (SBP) (42):
Oeu035778.1, Oeu004449.3, Oeu002572.1, Oeu008112.1, Oeu003329.2, Oeu009616.2, Oeu061516.1, Oeu020595.1, Oeu006523.1, Oeu011421.1, Oeu022242.2, Oeu029286.1, Oeu056098.1, Oeu041656.1, Oeu034495.1, Oeu025373.2, Oeu063209.1, Oeu051912.1, Oeu064741.1, Oeu036321.1, Oeu006514.1, Oeu028044.1, Oeu060562.1, Oeu010957.1, Oeu033744.1,
Oeu032473.1, Oeu032472.1, Oeu033189.2, Oeu015731.1, Oeu018303.1, Oeu029287.1, Oeu005403.1, Oeu063208.1, Oeu037782.1, Oeu020280.2, Oeu012216.3, Oeu038065.1, Oeu059766.1, Oeu021243.2, Oeu021615.1, Oeu010189.1, Oeu041655.1

RNA biosynthesis > transcriptional regulation > transcription factor (TCP) (54):
- Oeu044390.1
- Oeu004144.1
- Oeu044628.1
- Oeu005393.1
- Oeu025072.1
- Oeu062525.1
- Oeu021076.1
- Oeu049819.1
- Oeu062332.1
- Oeu048420.1
- Oeu017186.1
- Oeu047018.1
- Oeu001576.1
- Oeu043094.1
- Oeu014029.1
- Oeu031183.1
- Oeu034420.1
- Oeu042464.1
- Oeu045259.1
- Oeu035242.1
- Oeu025534.1
- Oeu022203.1
- Oeu024097.1
- Oeu024889.1
- Oeu043856.1
- Oeu016980.1
- Oeu058418.1
- Oeu022623.1
- Oeu036090.1
- Oeu000125.1
- Oeu024328.1
- Oeu060803.1
- Oeu061339.1
- Oeu045408.1
- Oeu034129.1
- Oeu059276.1
- Oeu039152.1
- Oeu025346.1
- Oeu045260.1
- Oeu021221.1
- Oeu040096.1
- Oeu045941.1
- Oeu036680.2
- Oeu051103.1
- Oeu031720.1
- Oeu043860.1
- Oeu062007.1
- Oeu044629.1
- Oeu044880.1
- Oeu025151.1
- Oeu023800.3
- Oeu031090.1
- Oeu054894.1
- Oeu038393.1

RNA biosynthesis > transcriptional regulation > MYB  transcription factor superfamily (335):
Oeu000049.2, Oeu000106.1, Oeu000925.1, Oeu001478.1, Oeu001863.1, Oeu002214.1, Oeu002410.1, Oeu002540.1, Oeu002541.1, Oeu003325.1, Oeu003720.1, Oeu004518.1, Oeu004596.1, Oeu004739.1, Oeu004741.1, Oeu004878.1, Oeu005024.3, Oeu005059.1, Oeu005188.1, Oeu005680.1, Oeu006157.1, Oeu006334.1, Oeu006574.1, Oeu006586.1, Oeu006653.1,
Oeu006680.1, Oeu007251.1, Oeu007516.1, Oeu007545.1, Oeu007546.1, Oeu007560.1, Oeu007561.1, Oeu007723.1, Oeu007773.1, Oeu007793.1, Oeu008284.1, Oeu008456.1, Oeu008491.1, Oeu008492.1, Oeu008544.1, Oeu009007.1, Oeu009121.1, Oeu009383.1, Oeu009428.1, Oeu009446.1, Oeu009563.1, Oeu009847.1, Oeu009996.1, Oeu010224.1, Oeu010401.1,
Oeu010584.1, Oeu010863.1, Oeu011110.1, Oeu011501.1, Oeu011720.1, Oeu011791.1, Oeu011871.1, Oeu011874.1, Oeu011875.1, Oeu012188.1, Oeu012968.1, Oeu012999.1, Oeu013164.1, Oeu013192.1, Oeu013349.1, Oeu013538.1, Oeu013555.1, Oeu013589.1, Oeu013675.1, Oeu013751.1, Oeu014014.1, Oeu014016.1, Oeu014036.1, Oeu014221.1, Oeu014617.2,
Oeu014934.1, Oeu015016.1, Oeu015950.1, Oeu016131.1, Oeu016399.1, Oeu016471.1, Oeu016735.1, Oeu016907.1, Oeu017074.1, Oeu017680.1, Oeu017920.3, Oeu018218.3, Oeu018446.1, Oeu018479.1, Oeu018565.2, Oeu018587.1, Oeu018962.1, Oeu019110.1, Oeu019118.1, Oeu019146.1, Oeu019690.1, Oeu019709.1, Oeu019734.1, Oeu020086.1, Oeu020087.1,
Oeu020140.1, Oeu020219.1, Oeu020322.1, Oeu020672.1, Oeu021063.1, Oeu021065.1, Oeu021381.1, Oeu021583.1, Oeu021847.1, Oeu022207.1, Oeu022229.1, Oeu022410.1, Oeu022587.1, Oeu022588.1, Oeu022722.2, Oeu022761.1, Oeu022767.1, Oeu022769.1, Oeu022770.1, Oeu023535.1, Oeu023608.1, Oeu023795.1, Oeu024053.1, Oeu024062.1, Oeu024226.1,
Oeu024227.1, Oeu024249.1, Oeu024323.1, Oeu024588.1, Oeu024846.1, Oeu024848.1, Oeu025006.1, Oeu025132.1, Oeu025250.1, Oeu025981.2, Oeu025982.1, Oeu026656.1, Oeu026897.1, Oeu027012.1, Oeu027085.1, Oeu027294.1, Oeu027414.1, Oeu027565.1, Oeu027722.1, Oeu027870.1, Oeu027928.1, Oeu027966.1, Oeu027973.1, Oeu028008.1, Oeu028031.1,
Oeu028033.3, Oeu028268.1, Oeu028409.1, Oeu028450.1, Oeu028885.1, Oeu028899.1, Oeu029080.1, Oeu029423.2, Oeu029449.1, Oeu029715.1, Oeu029837.1, Oeu029838.1, Oeu029845.1, Oeu030221.1, Oeu030310.1, Oeu030527.1, Oeu030694.1, Oeu030696.1, Oeu030699.1, Oeu030815.1, Oeu031377.1, Oeu031511.1, Oeu031627.1, Oeu032241.1, Oeu032318.1,
Oeu032660.1, Oeu032668.1, Oeu032679.1, Oeu032941.1, Oeu032947.1, Oeu033561.1, Oeu033723.1, Oeu034065.1, Oeu034228.1, Oeu034385.1, Oeu034671.1, Oeu034842.1, Oeu034966.1, Oeu035938.1, Oeu035998.1, Oeu036013.1, Oeu036082.1, Oeu036521.3, Oeu036660.1, Oeu036690.1, Oeu036767.1, Oeu036768.1, Oeu038054.1, Oeu038087.1, Oeu038206.1,
Oeu038409.1, Oeu038536.1, Oeu038594.1, Oeu038736.1, Oeu038999.1, Oeu039268.1, Oeu039659.1, Oeu040292.1, Oeu040375.1, Oeu040704.1, Oeu040835.1, Oeu041022.2, Oeu041037.1, Oeu041383.1, Oeu041488.1, Oeu041638.1, Oeu041639.1, Oeu041760.2, Oeu041883.1, Oeu041885.1, Oeu041901.1, Oeu041966.1, Oeu042019.1, Oeu042040.1, Oeu042708.2,
Oeu043037.1, Oeu043041.1, Oeu043179.1, Oeu043397.1, Oeu043398.1, Oeu043416.1, Oeu043663.1, Oeu044062.2, Oeu044092.1, Oeu044213.1, Oeu044380.2, Oeu044442.1, Oeu044540.1, Oeu045307.1, Oeu045418.2, Oeu045744.1, Oeu045994.1, Oeu046917.1, Oeu047011.1, Oeu047574.1, Oeu048032.1, Oeu048059.1, Oeu048430.1, Oeu048962.1, Oeu049246.1,
Oeu049277.1, Oeu049281.1, Oeu049301.1, Oeu049302.1, Oeu049847.1, Oeu049875.1, Oeu049876.1, Oeu049940.1, Oeu050118.1, Oeu050214.1, Oeu050439.1, Oeu050749.1, Oeu050989.1, Oeu050990.1, Oeu050994.1, Oeu051244.1, Oeu051333.1, Oeu051334.3, Oeu051346.1, Oeu051444.1, Oeu051502.1, Oeu051901.1, Oeu052070.2, Oeu052555.1, Oeu052556.1,
Oeu052559.1, Oeu052769.1, Oeu052994.1, Oeu053058.1, Oeu053134.1, Oeu053661.1, Oeu053685.1, Oeu053750.1, Oeu053759.1, Oeu054343.1, Oeu054779.1, Oeu054856.1, Oeu054858.1, Oeu054863.2, Oeu055013.1, Oeu055103.1, Oeu055153.1, Oeu055269.1, Oeu055576.1, Oeu055577.1, Oeu055586.1, Oeu055587.1, Oeu055589.1, Oeu055593.1, Oeu055594.1,
Oeu055969.1, Oeu056249.1, Oeu056614.1, Oeu056879.1, Oeu056930.1, Oeu056931.1, Oeu057343.1, Oeu057627.1, Oeu057725.1, Oeu058597.2, Oeu058618.1, Oeu058691.2, Oeu058728.1, Oeu059148.1, Oeu059182.1, Oeu059382.1, Oeu059499.1, Oeu060133.1, Oeu060967.1, Oeu061198.1, Oeu061644.1, Oeu061764.1, Oeu061900.2, Oeu061910.1, Oeu062110.1,
Oeu062174.1, Oeu062427.1, Oeu062722.1, Oeu062931.1, Oeu063174.1, Oeu063190.1, Oeu063414.1, Oeu064165.1, Oeu064301.1, Oeu064410.3

RNA biosynthesis > transcriptional regulation > transcription factor (Trihelix) (37):
- Oeu002222.1
- Oeu036856.1
- Oeu060056.1
- Oeu030476.1
- Oeu057145.1
- Oeu037430.1
- Oeu039919.2
- Oeu033827.1
- Oeu047643.1
- Oeu034561.1
- Oeu056693.1
- Oeu053230.1
- Oeu014499.2
- Oeu033589.1
- Oeu039842.1
- Oeu056691.1
- Oeu037780.1
- Oeu046033.1
- Oeu036055.1
- Oeu058993.2
- Oeu011943.1
- Oeu049162.2
- Oeu038428.2
- Oeu018721.1
- Oeu029617.1
- Oeu019262.1
- Oeu033828.1
- Oeu041768.1
- Oeu055865.1
- Oeu006743.1
- Oeu001894.1
- Oeu011568.1
- Oeu063400.1
- Oeu024368.1
- Oeu052894.1
- Oeu051267.1
- Oeu026349.1

RNA biosynthesis > transcriptional regulation > transcription factor (TUB) (30):
- Oeu036708.3
- Oeu011945.3
- Oeu026064.1
- Oeu012595.1
- Oeu050667.1
- Oeu032650.1
- Oeu034818.2
- Oeu023309.1
- Oeu010969.1
- Oeu019816.1
- Oeu055359.1
- Oeu000651.1
- Oeu029275.1
- Oeu026631.1
- Oeu031028.1
- Oeu000201.1
- Oeu047913.1
- Oeu050881.1
- Oeu062884.1
- Oeu026202.1
- Oeu029830.1
- Oeu028671.1
- Oeu047473.4
- Oeu034097.1
- Oeu061359.1
- Oeu044795.1
- Oeu025085.4
- Oeu050879.1
- Oeu012733.1
- Oeu016306.2

RNA biosynthesis > transcriptional regulation > WRKY transcription factor activity (151):
Oeu028697.1, Oeu021286.1, Oeu038420.1, Oeu032507.1, Oeu019778.1, Oeu038494.1, Oeu032506.1, Oeu000715.1, Oeu039988.2, Oeu007116.1, Oeu024825.1, Oeu008484.1, Oeu047086.1, Oeu062668.1, Oeu063677.1, Oeu019827.1, Oeu029953.1, Oeu051201.1, Oeu016056.1, Oeu036704.1, Oeu021633.1, Oeu040821.1, Oeu054353.2, Oeu012738.3, Oeu011359.1,
Oeu058409.1, Oeu035897.1, Oeu038022.1, Oeu037447.1, Oeu058406.1, Oeu005494.1, Oeu018281.2, Oeu001161.1, Oeu038576.2, Oeu058410.1, Oeu019826.1, Oeu039513.1, Oeu051887.1, Oeu000643.1, Oeu037469.3, Oeu040819.1, Oeu019890.1, Oeu030703.1, Oeu063847.1, Oeu039512.1, Oeu007829.1, Oeu019825.1, Oeu018745.1, Oeu010629.1, Oeu050492.2,
Oeu026819.1, Oeu058793.1, Oeu031970.1, Oeu006981.1, Oeu001968.1, Oeu024462.1, Oeu061793.1, Oeu051585.1, Oeu015852.1, Oeu012445.1, Oeu006512.1, Oeu034193.1, Oeu000498.1, Oeu011418.1, Oeu056094.1, Oeu013937.1, Oeu059036.1, Oeu019255.1, Oeu033977.1, Oeu060167.1, Oeu030084.1, Oeu007907.1, Oeu009802.1, Oeu063152.1, Oeu025799.1,
Oeu060780.1, Oeu004002.1, Oeu052709.1, Oeu038493.1, Oeu008108.1, Oeu029746.1, Oeu044199.1, Oeu032480.1, Oeu055358.1, Oeu020931.1, Oeu052021.2, Oeu046893.2, Oeu026969.1, Oeu021509.1, Oeu032485.1, Oeu013239.1, Oeu050023.1, Oeu057643.2, Oeu018563.1, Oeu053855.1, Oeu038039.1, Oeu060326.1, Oeu040955.1, Oeu041348.1, Oeu012296.1,
Oeu033906.1, Oeu005970.1, Oeu013130.1, Oeu062137.1, Oeu054943.1, Oeu018746.1, Oeu001862.1, Oeu062250.1, Oeu015821.2, Oeu023750.1, Oeu019770.1, Oeu006980.1, Oeu011969.1, Oeu028510.1, Oeu038715.1, Oeu062574.1, Oeu013831.1, Oeu049893.1, Oeu018744.1, Oeu001160.1, Oeu040822.1, Oeu046865.1, Oeu006478.1, Oeu004566.1, Oeu027828.1,
Oeu052387.1, Oeu064866.1, Oeu058407.1, Oeu048914.1, Oeu020080.1, Oeu023174.1, Oeu004466.1, Oeu020141.1, Oeu057430.1, Oeu048910.1, Oeu010128.1, Oeu051069.1, Oeu028359.1, Oeu039883.1, Oeu061100.1, Oeu054788.1, Oeu002747.1, Oeu028337.1, Oeu019828.1, Oeu019609.1, Oeu063994.1, Oeu004907.1, Oeu057083.1, Oeu055089.1, Oeu047254.1,
Oeu027341.1

RNA biosynthesis > transcriptional regulation > transcription factor (ARR-B) (9):
- Oeu006434.2
- Oeu050471.1
- Oeu009368.2
- Oeu048863.2
- Oeu016476.1
- Oeu003754.1
- Oeu012660.1
- Oeu030128.1
- Oeu058580.1

RNA biosynthesis > transcriptional regulation > transcription factor (AS2/LOB) (70):
Oeu040584.1, Oeu039285.1, Oeu029070.1, Oeu011111.1, Oeu004877.1, Oeu034245.1, Oeu007695.1, Oeu061426.1, Oeu014063.1, Oeu038904.1, Oeu064836.1, Oeu025824.1, Oeu035607.1, Oeu017226.1, Oeu064696.1, Oeu011362.1, Oeu060945.1, Oeu039547.1, Oeu057371.1, Oeu020373.1, Oeu026876.1, Oeu010178.1, Oeu035824.1, Oeu009122.1, Oeu021016.1,
Oeu031891.1, Oeu049286.1, Oeu001234.1, Oeu057530.1, Oeu011142.1, Oeu057060.1, Oeu052786.2, Oeu037272.2, Oeu006171.1, Oeu011889.1, Oeu039664.1, Oeu036524.1, Oeu039466.1, Oeu038498.1, Oeu049927.1, Oeu060914.1, Oeu009082.1, Oeu059712.1, Oeu058658.1, Oeu018637.1, Oeu024869.1, Oeu033345.1, Oeu002670.1, Oeu059110.1, Oeu037157.1
